L-tyrosine degradation I

Organism: Amborella trichopoda
Source: AmborellaCyc enzyme list, placed on PMN pathways by enzyme name (computationally predicted pathway/genome database)

Steps:
1. L-tyrosine + 2-oxoglutarate <=> 3-(4-hydroxyphenyl)pyruvate + L-glutamate (EC 2.6.1.1, 2.6.1.57, 2.6.1.5, 2.6.1.27; TYROSINE-AMINOTRANSFERASE-RXN)
   enzyme: tyrosine aminotransferase, encoded by V1.0_SCAFFOLD00127.10, V1.0_SCAFFOLD03254.1, V1.0_SCAFFOLD00389.3, V1.0_SCAFFOLD00118.14
   enzyme: aromatic-amino-acid transaminase, encoded by V1.0_SCAFFOLD00024.236
2. 3-(4-hydroxyphenyl)pyruvate + dioxygen => CO2 + homogentisate (EC 1.13.11.27; 4-HYDROXYPHENYLPYRUVATE-DIOXYGENASE-RXN)
   enzyme: 4-hydroxyphenylpyruvate dioxygenase, encoded by V1.0_SCAFFOLD00032.124, V1.0_SCAFFOLD00032.123
3. dioxygen + homogentisate => H+ + 4-maleyl-acetoacetate (EC 1.13.11.5; HOMOGENTISATE-12-DIOXYGENASE-RXN)
   enzyme: homogentisate oxygenase, encoded by V1.0_SCAFFOLD00064.38
4. 4-maleyl-acetoacetate => 4-fumaryl-acetoacetate (EC 5.2.1.2; MALEYLACETOACETATE-ISOMERASE-RXN)
   no enzyme is linked to this step in the database
5. 4-fumaryl-acetoacetate + H2O => fumarate + acetoacetate + H+ (EC 3.7.1.2; FUMARYLACETOACETASE-RXN)
   enzyme: fumarylacetoacetate hydrolase, encoded by V1.0_SCAFFOLD00090.61

Genes (9): V1.0_SCAFFOLD00127.10, V1.0_SCAFFOLD03254.1, V1.0_SCAFFOLD00389.3, V1.0_SCAFFOLD00024.236, V1.0_SCAFFOLD00118.14, V1.0_SCAFFOLD00032.124, V1.0_SCAFFOLD00032.123, V1.0_SCAFFOLD00064.38, V1.0_SCAFFOLD00090.61

Identifier: TYRFUMCAT-PWY
Synonyms: tyrosine fumarate catabolism
Pathway class: L-tyrosine Degradation
Evidence in the reference record: computational

Summary (from the reference record of this pathway):
This pathway of L-tyrosine degradation has been characterized in mammals, some bacteria, and the fungi Aspergillus nidulans and Aspergillus fumigatus [PMID 9734339, 7568087, 15262943, 19028908] and reviewed in [PMID 15581571] and [PMID 11567547]. L-Phenylalanine degradation shares this pathway after its initial hydroxylation to L-tyrosine (see MetaCyc pathway L-phenylalanine degradation I (aerobic)). Aspergillus nidulans also degrades phenylacetate via 2-hydroxyphenylacetate to homogentisate using this pathway [PMID 7673153]. The pathway ends in intermediates of central metabolism, as indicated by the pathway links. Deficiencies of enzymes in this pathway have been associated with several human genetic disorders (as indicated in the comments for the individual enzymes in this pathway). Homogentisate is a central intermediate. In addition to being further catabolized, it can also be a biosynthetic precursor for melanins (in [PMID 8071207]), and is used by higher plants in the biosynthesis of plastoquinone and tocopherols (in [PMID 15157070] and reviewed in [PMID 15581571]) (see MetaCyc pathways plastoquinol-9 biosynthesis I and vitamin E biosynthesis (tocopherols)).

This pathway does not occur in Escherichia coli and Salmonella, which cannot utilize L-tyrosine as a carbon and energy source (McFall, E. and Newman E. G. in [Neidhardt87]). The pathway is also lacking in the yeast Saccharomyces cerevisiae which uses a limited number of carbon sources for growth, but can use most amino acids as sole nitrogen source (in [PMID 15933030]) (see MetaCyc pathways L-phenylalanine degradation II (anaerobic) and L-phenylalanine degradation III).

A variation of this pathway has been reported in some Gram positive bacteria that can degrade L-tyrosine via 2,5-dihydroxyphenylacetate (homoprotocatechuate), rather than homogentisate, to pyruvate and succinate [PMID 931949, 20216]. Another variation has been shown in the gram positive bacterium Nocardia sp. 239 which can degrade L-tyrosine to homogentisate via p-hydroxyphenylpyruvate, p-hydroxyphenylacetaldehyde, and p-hydroxyphenylacetate. D- and L-phenylalanine were similarly degraded by this organism via the corresponding non-hydroxylated compounds [deBoer88a]. There is also evidence that the yeast Yarrowia lipolytica can degrade tyrosine to homogentisate through these intermediates [PMID 11472920]. Among the archaea, however, there is little information regarding aromatic amino acid degradation, even in the well studied hyperthermophile Pyrococcus furiosus (in [PMID 15803651]), although a preliminary pathway has been proposed [PMID 8206994].
